Organism: Weissella thailandensis. Proteins placed by automatic annotation (unreviewed entries).

Sub-pathway: (R)-pantoate from 3-methyl-2-oxobutanoate
Step 2 of 2: 2-dehydropantoate 2-reductase (EC 1.1.1.169). Genes: FOL01_0082 (A0A1L6R8S1), FOL01_1508 (A0A1L6RCS6), FOL01_1934 (A0A1L6RE30)
  (R)-pantoate + NADP(+) = 2-dehydropantoate + NADPH + H(+) [RHEA:16233]

Pathway: (R)-pantothenate biosynthesis (cofactor biosynthesis) in Weissella thailandensis.
